Aminoacyl-tRNA biosynthesis - Bos mutus (wild yak)
KEGG pathway bom00970
Organism: Bos mutus (wild yak) (Eukaryotes > Animals > Mammals > Artiodactyla)
Projected from a reference pathway through KEGG orthologs, so not all of it need apply to this organism.
Class: Genetic Information Processing > Translation

## Reactions
- L-Tyrosine => L-Tyrosyl-tRNA(Tyr). ATP + L-Tyrosine + tRNA(Tyr) <=> AMP + Diphosphate + L-Tyrosyl-tRNA(Tyr) (R02918, EC 6.1.1.1). Catalysed by tyrosyl-tRNA synthetase: YARS2 (102268343), YARS1 (102269682).
- L-Alanine => L-Alanyl-tRNA. ATP + L-Alanine + tRNA(Ala) <=> AMP + Diphosphate + L-Alanyl-tRNA (R03038, EC 6.1.1.7). Catalysed by alanyl-tRNA synthetase: AARS1 (102266449), AARS2 (102276286).
- L-Arginine => L-Arginyl-tRNA(Arg). ATP + L-Arginine + tRNA(Arg) <=> AMP + Diphosphate + L-Arginyl-tRNA(Arg) (R03646, EC 6.1.1.19). Catalysed by arginyl-tRNA synthetase: RARS1 (102270999), RARS2 (102281449).
- L-Asparagine => L-Asparaginyl-tRNA(Asn). ATP + L-Asparagine + tRNA(Asn) <=> AMP + Diphosphate + L-Asparaginyl-tRNA(Asn) (R03648, EC 6.1.1.22). Catalysed by asparaginyl-tRNA synthetase: NARS1 (102266830), NARS2 (102267648).
- L-Asparaginyl-tRNA(Asn) => L-Aspartyl-tRNA(Asn). L-Asparaginyl-tRNA(Asn) + L-Glutamate + Orthophosphate + ADP <=> L-Aspartyl-tRNA(Asn) + L-Glutamine + ATP + H2O (R04212, EC 6.3.5.6). Catalysed by aspartyl-tRNA(Asn)/glutamyl-tRNA(Gln) amidotransferase subunit A: QRSL1 (102281264); aspartyl-tRNA(Asn)/glutamyl-tRNA(Gln) amidotransferase subunit B: GATB (102270082); aspartyl-tRNA(Asn)/glutamyl-tRNA(Gln) amidotransferase subunit C: GATC (102267205).
- L-Cysteine => L-Cysteinyl-tRNA(Cys). ATP + L-Cysteine + tRNA(Cys) <=> AMP + Diphosphate + L-Cysteinyl-tRNA(Cys) (R03650, EC 6.1.1.16). Catalysed by cysteinyl-tRNA synthetase: CARS1 (102281454), CARS2 (102283901).
- L-Glutamine => Glutaminyl-tRNA. ATP + L-Glutamine + tRNA(Gln) <=> AMP + Diphosphate + Glutaminyl-tRNA (R03652, EC 6.1.1.18). Catalysed by glutaminyl-tRNA synthetase: QARS1 (102277553).
- Glutaminyl-tRNA => L-Glutamyl-tRNA(Gln). Glutaminyl-tRNA + L-Glutamate + Orthophosphate + ADP <=> L-Glutamyl-tRNA(Gln) + L-Glutamine + ATP + H2O (R03905, EC 6.3.5.7). Catalysed by aspartyl-tRNA(Asn)/glutamyl-tRNA(Gln) amidotransferase subunit A: QRSL1; aspartyl-tRNA(Asn)/glutamyl-tRNA(Gln) amidotransferase subunit B: GATB; aspartyl-tRNA(Asn)/glutamyl-tRNA(Gln) amidotransferase subunit C: GATC.
- Glycine => Glycyl-tRNA(Gly). ATP + Glycine + tRNA(Gly) <=> AMP + Diphosphate + Glycyl-tRNA(Gly) (R03654, EC 6.1.1.14). Catalysed by glycyl-tRNA synthetase: GARS1 (102271767).
- L-Histidine => L-Histidyl-tRNA(His). ATP + L-Histidine + tRNA(His) <=> AMP + Diphosphate + L-Histidyl-tRNA(His) (R03655, EC 6.1.1.21). Catalysed by histidyl-tRNA synthetase: HARS1 (102287058), HARS2 (102288299).
- L-Isoleucine => L-Isoleucyl-tRNA(Ile). ATP + L-Isoleucine + tRNA(Ile) <=> AMP + Diphosphate + L-Isoleucyl-tRNA(Ile) (R03656, EC 6.1.1.5). Catalysed by isoleucyl-tRNA synthetase: IARS2 (102272697), IARS1 (102276663).
- L-Leucine => L-Leucyl-tRNA. ATP + L-Leucine + tRNA(Leu) <=> AMP + Diphosphate + L-Leucyl-tRNA (R03657, EC 6.1.1.4). Catalysed by leucyl-tRNA synthetase: LARS2 (102274547), LARS1 (102285667).
- L-Lysine => L-Lysyl-tRNA. ATP + L-Lysine + tRNA(Lys) <=> AMP + Diphosphate + L-Lysyl-tRNA (R03658, EC 6.1.1.6). Catalysed by lysyl-tRNA synthetase, class II: KARS1 (102283585).
- L-Methionine => L-Methionyl-tRNA. ATP + L-Methionine + tRNA(Met) <=> AMP + Diphosphate + L-Methionyl-tRNA (R03659, EC 6.1.1.10). Catalysed by methionyl-tRNA synthetase: MARS1 (102283789), MARS2 (102284226).
- L-Methionyl-tRNA + 10-Formyltetrahydrofolate <=> Tetrahydrofolate + N-Formylmethionyl-tRNA (R03940, EC 2.1.2.9). Catalysed by methionyl-tRNA formyltransferase: MTFMT (102270605).
- L-Phenylalanine => L-Phenylalanyl-tRNA(Phe). ATP + L-Phenylalanine + tRNA(Phe) <=> AMP + Diphosphate + L-Phenylalanyl-tRNA(Phe) (R03660, EC 6.1.1.20). Catalysed by phenylalanyl-tRNA synthetase alpha chain: FARSA (102274961), FARS2 (102283083); phenylalanyl-tRNA synthetase beta chain: FARSB (102286230).
- L-Proline => L-Prolyl-tRNA(Pro). ATP + L-Proline + tRNA(Pro) <=> AMP + Diphosphate + L-Prolyl-tRNA(Pro) (R03661, EC 6.1.1.15). Catalysed by prolyl-tRNA synthetase: PARS2 (102283801); bifunctional glutamyl/prolyl-tRNA synthetase: EPRS1 (102273461).
- L-Serine => L-Seryl-tRNA(Ser). ATP + L-Serine + tRNA(Ser) <=> AMP + Diphosphate + L-Seryl-tRNA(Ser) (R03662, EC 6.1.1.11). Catalysed by seryl-tRNA synthetase: SARS2 (102285039), SARS1 (102288359).
- L-Threonine => L-Threonyl-tRNA(Thr). ATP + L-Threonine + tRNA(Thr) <=> AMP + Diphosphate + L-Threonyl-tRNA(Thr) (R03663, EC 6.1.1.3). Catalysed by threonyl-tRNA synthetase: TARS3 (102277843), TARS2 (102284039), TARS1 (102285576).
- L-Tryptophan => L-Tryptophanyl-tRNA(Trp). ATP + L-Tryptophan + tRNA(Trp) <=> AMP + Diphosphate + L-Tryptophanyl-tRNA(Trp) (R03664, EC 6.1.1.2). Catalysed by tryptophanyl-tRNA synthetase: WARS1 (102267856), WARS2 (102274664).
- L-Valine => L-Valyl-tRNA(Val). ATP + L-Valine + tRNA(Val) <=> AMP + Diphosphate + L-Valyl-tRNA(Val) (R03665, EC 6.1.1.9). Catalysed by valyl-tRNA synthetase: VARS2 (102280343), VARS1 (102285656).
- L-Aspartate => L-Aspartyl-tRNA(Asp). tRNA(Asp) + L-Aspartate + ATP <=> L-Aspartyl-tRNA(Asp) + Diphosphate + AMP (R05577, EC 6.1.1.12). Catalysed by aspartyl-tRNA synthetase: DARS2 (102284863); aspartyl-tRNA synthetase: DARS1 (102280138).
- L-Glutamate => L-Glutamyl-tRNA(Glu). tRNA(Glu) + L-Glutamate + ATP <=> L-Glutamyl-tRNA(Glu) + Diphosphate + AMP (R05578, EC 6.1.1.17). Catalysed by glutamyl-tRNA synthetase: EARS2 (102265177); bifunctional glutamyl/prolyl-tRNA synthetase: EPRS1.
- L-Serine => L-Seryl-tRNA(Sec). ATP + L-Serine + tRNA(Sec) <=> AMP + Diphosphate + L-Seryl-tRNA(Sec) (R08218, EC 6.1.1.11). Catalysed by seryl-tRNA synthetase: SARS2, SARS1.
- L-Seryl-tRNA(Sec) => O-Phosphoseryl-tRNA(Sec). L-Seryl-tRNA(Sec) + ATP <=> O-Phosphoseryl-tRNA(Sec) + ADP (R08223, EC 2.7.1.164). Catalysed by O-phosphoseryl-tRNA(Sec) kinase: PSTK (102266938).
- O-Phosphoseryl-tRNA(Sec) => L-Selenocysteinyl-tRNA(Sec). O-Phosphoseryl-tRNA(Sec) + Selenophosphoric acid + H2O <=> L-Selenocysteinyl-tRNA(Sec) + 2 Orthophosphate (R08224, EC 2.9.1.2). Catalysed by O-phospho-L-seryl-tRNASec:L-selenocysteinyl-tRNA synthase: SEPSECS (102277118).
